Heme O biosynthesis in Polynucleobacter brandtiae

Class: Porphyrin-containing compound metabolism. Proteins placed by automatic annotation (unreviewed entries).

Sub-pathway: heme O from protoheme
Step 1 of 1: heme o synthase (EC 2.5.1.141). Genes: ctaB (B0G85_1492, A0A2M8VQD1)
  heme b + (2E,6E)-farnesyl diphosphate + H2O = Fe(II)-heme o + diphosphate [RHEA:28070]
